2-deoxy-D-ribose 1-phosphate degradation in Methanobacterium formicicum DSM 3637

Class: Carbohydrate degradation. Proteins placed by automatic annotation (unreviewed entries).

Sub-pathway: D-glyceraldehyde 3-phosphate and acetaldehyde from 2-deoxy-alpha-D-ribose 1-phosphate
Step 2 of 2: deoxyribose-phosphate aldolase (EC 4.1.2.4). Genes: deoC (A994_11677, K2R107)
  2-deoxy-D-ribose 5-phosphate = D-glyceraldehyde 3-phosphate + acetaldehyde [RHEA:12821]
